Regulon: LOC104821487 targets (part 2 of 2)
Species: Tarenaya hassleriana
Database: PlantRegMap
Product: protein LATERAL ORGAN BOUNDARIES
Method: promoter scan with the factor's binding motif, no further support

Genes with the motif in their promoter, continued:
LOC104813014, LOC104813015, LOC104813028, LOC104813048, LOC104813054, LOC104813070, LOC104813087, LOC104813088, LOC104813097, LOC104813118, LOC104813158, LOC104813168, LOC104813187, LOC104813189, LOC104813193, LOC104813195, LOC104813200, LOC104813201, LOC104813216, LOC104813217, LOC104813229, LOC104813235, LOC104813246, LOC104813248, LOC104813257,
LOC104813262, LOC104813268, LOC104813277, LOC104813279, LOC104813281, LOC104813296, LOC104813308, LOC104813319, LOC104813320, LOC104813330, LOC104813337, LOC104813339, LOC104813351, LOC104813355, LOC104813356, LOC104813357, LOC104813358, LOC104813361, LOC104813392, LOC104813407, LOC104813436, LOC104813457, LOC104813459, LOC104813460, LOC104813462,
LOC104813468, LOC104813473, LOC104813518, LOC104813521, LOC104813528, LOC104813540, LOC104813586, LOC104813589, LOC104813597, LOC104813630, LOC104813642, LOC104813647, LOC104813673, LOC104813675, LOC104813680, LOC104813692, LOC104813726, LOC104813748, LOC104813751, LOC104813756, LOC104813771, LOC104813778, LOC104813780, LOC104813782, LOC104813805,
LOC104813812, LOC104813813, LOC104813814, LOC104813834, LOC104813841, LOC104813866, LOC104813874, LOC104813888, LOC104813889, LOC104813923, LOC104813927, LOC104813944, LOC104813990, LOC104813991, LOC104814000, LOC104814011, LOC104814021, LOC104814039, LOC104814052, LOC104814063, LOC104814065, LOC104814094, LOC104814106, LOC104814113, LOC104814123,
LOC104814127, LOC104814128, LOC104814134, LOC104814139, LOC104814147, LOC104814153, LOC104814163, LOC104814167, LOC104814194, LOC104814197, LOC104814206, LOC104814209, LOC104814232, LOC104814269, LOC104814279, LOC104814283, LOC104814287, LOC104814320, LOC104814335, LOC104814364, LOC104814375, LOC104814376, LOC104814386, LOC104814390, LOC104814391,
LOC104814396, LOC104814399, LOC104814400, LOC104814404, LOC104814405, LOC104814410, LOC104814417, LOC104814424, LOC104814425, LOC104814436, LOC104814441, LOC104814462, LOC104814486, LOC104814488, LOC104814493, LOC104814499, LOC104814527, LOC104814528, LOC104814542, LOC104814556, LOC104814573, LOC104814574, LOC104814582, LOC104814601, LOC104814608,
LOC104814612, LOC104814638, LOC104814645, LOC104814655, LOC104814658, LOC104814664, LOC104814680, LOC104814682, LOC104814687, LOC104814688, LOC104814694, LOC104814696, LOC104814697, LOC104814699, LOC104814729, LOC104814736, LOC104814738, LOC104814747, LOC104814751, LOC104814768, LOC104814792, LOC104814805, LOC104814807, LOC104814812, LOC104814817,
LOC104814828, LOC104814830, LOC104814846, LOC104814848, LOC104814859, LOC104814864, LOC104814872, LOC104814890, LOC104814910, LOC104814912, LOC104814932, LOC104814935, LOC104814942, LOC104814943, LOC104814951, LOC104814957, LOC104814967, LOC104814986, LOC104814993, LOC104814995, LOC104814996, LOC104815005, LOC104815006, LOC104815015, LOC104815037,
LOC104815038, LOC104815091, LOC104815093, LOC104815111, LOC104815118, LOC104815149, LOC104815151, LOC104815163, LOC104815174, LOC104815183, LOC104815190, LOC104815193, LOC104815195, LOC104815204, LOC104815206, LOC104815213, LOC104815226, LOC104815254, LOC104815279, LOC104815283, LOC104815292, LOC104815295, LOC104815304, LOC104815310, LOC104815319,
LOC104815349, LOC104815355, LOC104815365, LOC104815417, LOC104815418, LOC104815419, LOC104815446, LOC104815447, LOC104815459, LOC104815461, LOC104815467, LOC104815474, LOC104815475, LOC104815477, LOC104815498, LOC104815506, LOC104815511, LOC104815512, LOC104815548, LOC104815549, LOC104815553, LOC104815554, LOC104815558, LOC104815571, LOC104815581,
LOC104815610, LOC104815612, LOC104815632, LOC104815645, LOC104815652, LOC104815655, LOC104815663, LOC104815664, LOC104815688, LOC104815702, LOC104815705, LOC104815751, LOC104815753, LOC104815758, LOC104815779, LOC104815794, LOC104815799, LOC104815816, LOC104815824, LOC104815832, LOC104815835, LOC104815840, LOC104815848, LOC104815866, LOC104815868,
LOC104815877, LOC104815893, LOC104815902, LOC104815917, LOC104815919, LOC104815921, LOC104815922, LOC104815925, LOC104815927, LOC104815962, LOC104815972, LOC104815976, LOC104815979, LOC104815985, LOC104815990, LOC104816024, LOC104816041, LOC104816043, LOC104816049, LOC104816054, LOC104816061, LOC104816064, LOC104816068, LOC104816073, LOC104816087,
LOC104816093, LOC104816099, LOC104816105, LOC104816115, LOC104816122, LOC104816135, LOC104816140, LOC104816147, LOC104816163, LOC104816178, LOC104816182, LOC104816201, LOC104816205, LOC104816218, LOC104816231, LOC104816235, LOC104816258, LOC104816266, LOC104816271, LOC104816314, LOC104816321, LOC104816340, LOC104816359, LOC104816364, LOC104816369,
LOC104816373, LOC104816377, LOC104816383, LOC104816394, LOC104816457, LOC104816471, LOC104816479, LOC104816480, LOC104816485, LOC104816486, LOC104816501, LOC104816526, LOC104816532, LOC104816536, LOC104816544, LOC104816546, LOC104816561, LOC104816562, LOC104816576, LOC104816595, LOC104816596, LOC104816601, LOC104816610, LOC104816617, LOC104816619,
LOC104816629, LOC104816634, LOC104816647, LOC104816658, LOC104816662, LOC104816667, LOC104816676, LOC104816691, LOC104816696, LOC104816709, LOC104816734, LOC104816735, LOC104816739, LOC104816740, LOC104816793, LOC104816811, LOC104816822, LOC104816823, LOC104816833, LOC104816881, LOC104816891, LOC104816917, LOC104816921, LOC104816939, LOC104816946,
LOC104816960, LOC104816965, LOC104816972, LOC104816997, LOC104816998, LOC104817040, LOC104817078, LOC104817088, LOC104817101, LOC104817102, LOC104817118, LOC104817147, LOC104817202, LOC104817205, LOC104817206, LOC104817229, LOC104817232, LOC104817265, LOC104817266, LOC104817289, LOC104817294, LOC104817310, LOC104817336, LOC104817338, LOC104817353,
LOC104817355, LOC104817356, LOC104817358, LOC104817360, LOC104817365, LOC104817370, LOC104817401, LOC104817428, LOC104817431, LOC104817439, LOC104817448, LOC104817453, LOC104817474, LOC104817480, LOC104817484, LOC104817486, LOC104817487, LOC104817489, LOC104817493, LOC104817494, LOC104817498, LOC104817503, LOC104817519, LOC104817555, LOC104817556,
LOC104817561, LOC104817583, LOC104817596, LOC104817611, LOC104817613, LOC104817648, LOC104817664, LOC104817665, LOC104817671, LOC104817674, LOC104817687, LOC104817691, LOC104817720, LOC104817738, LOC104817759, LOC104817760, LOC104817775, LOC104817776, LOC104817780, LOC104817783, LOC104817790, LOC104817801, LOC104817822, LOC104817826, LOC104817837,
LOC104817840, LOC104817843, LOC104817850, LOC104817854, LOC104817856, LOC104817894, LOC104817916, LOC104817923, LOC104817949, LOC104817950, LOC104817968, LOC104817973, LOC104817979, LOC104817981, LOC104817982, LOC104818025, LOC104818030, LOC104818031, LOC104818032, LOC104818033, LOC104818048, LOC104818050, LOC104818062, LOC104818065, LOC104818068,
LOC104818085, LOC104818101, LOC104818102, LOC104818103, LOC104818105, LOC104818115, LOC104818117, LOC104818118, LOC104818123, LOC104818130, LOC104818136, LOC104818149, LOC104818166, LOC104818176, LOC104818184, LOC104818200, LOC104818205, LOC104818216, LOC104818219, LOC104818222, LOC104818223, LOC104818224, LOC104818228, LOC104818254, LOC104818255,
LOC104818273, LOC104818285, LOC104818290, LOC104818291, LOC104818295, LOC104818331, LOC104818349, LOC104818372, LOC104818389, LOC104818391, LOC104818397, LOC104818408, LOC104818409, LOC104818426, LOC104818440, LOC104818464, LOC104818478, LOC104818482, LOC104818484, LOC104818510, LOC104818512, LOC104818513, LOC104818515, LOC104818517, LOC104818523,
LOC104818524, LOC104818525, LOC104818528, LOC104818529, LOC104818530, LOC104818547, LOC104818551, LOC104818575, LOC104818579, LOC104818585, LOC104818593, LOC104818594, LOC104818625, LOC104818635, LOC104818639, LOC104818643, LOC104818660, LOC104818679, LOC104818689, LOC104818690, LOC104818693, LOC104818697, LOC104818698, LOC104818702, LOC104818726,
LOC104818759, LOC104818766, LOC104818770, LOC104818789, LOC104818790, LOC104818791, LOC104818802, LOC104818804, LOC104818807, LOC104818830, LOC104818832, LOC104818841, LOC104818860, LOC104818868, LOC104818873, LOC104818879, LOC104818883, LOC104818917, LOC104818926, LOC104818935, LOC104818938, LOC104818950, LOC104818956, LOC104818987, LOC104818994,
LOC104818999, LOC104819017, LOC104819027, LOC104819036, LOC104819037, LOC104819059, LOC104819092, LOC104819120, LOC104819121, LOC104819128, LOC104819151, LOC104819161, LOC104819166, LOC104819180, LOC104819181, LOC104819208, LOC104819211, LOC104819216, LOC104819224, LOC104819227, LOC104819237, LOC104819239, LOC104819241, LOC104819248, LOC104819250,
LOC104819259, LOC104819271, LOC104819287, LOC104819308, LOC104819325, LOC104819326, LOC104819327, LOC104819337, LOC104819343, LOC104819350, LOC104819361, LOC104819362, LOC104819374, LOC104819375, LOC104819390, LOC104819392, LOC104819399, LOC104819405, LOC104819414, LOC104819421, LOC104819422, LOC104819441, LOC104819495, LOC104819505, LOC104819541,
LOC104819558, LOC104819570, LOC104819591, LOC104819598, LOC104819676, LOC104819684, LOC104819699, LOC104819764, LOC104819769, LOC104819775, LOC104819795, LOC104819797, LOC104819801, LOC104819804, LOC104819818, LOC104819820, LOC104819825, LOC104819831, LOC104819836, LOC104819839, LOC104819855, LOC104819880, LOC104819907, LOC104819909, LOC104819917,
LOC104819928, LOC104819939, LOC104819952, LOC104820006, LOC104820017, LOC104820018, LOC104820026, LOC104820029, LOC104820030, LOC104820052, LOC104820080, LOC104820083, LOC104820086, LOC104820087, LOC104820096, LOC104820107, LOC104820165, LOC104820169, LOC104820173, LOC104820180, LOC104820195, LOC104820199, LOC104820203, LOC104820209, LOC104820216,
LOC104820247, LOC104820248, LOC104820265, LOC104820266, LOC104820267, LOC104820279, LOC104820282, LOC104820313, LOC104820314, LOC104820317, LOC104820325, LOC104820338, LOC104820355, LOC104820360, LOC104820361, LOC104820377, LOC104820403, LOC104820431, LOC104820433, LOC104820442, LOC104820445, LOC104820448, LOC104820450, LOC104820451, LOC104820465,
LOC104820475, LOC104820478, LOC104820501, LOC104820538, LOC104820558, LOC104820562, LOC104820572, LOC104820589, LOC104820618, LOC104820651, LOC104820657, LOC104820684, LOC104820695, LOC104820717, LOC104820721, LOC104820732, LOC104820741, LOC104820748, LOC104820749, LOC104820753, LOC104820761, LOC104820766, LOC104820786, LOC104820792, LOC104820815,
LOC104820823, LOC104820824, LOC104820825, LOC104820849, LOC104820853, LOC104820857, LOC104820866, LOC104820884, LOC104820889, LOC104820893, LOC104820914, LOC104820915, LOC104820921, LOC104820928, LOC104820939, LOC104820941, LOC104820943, LOC104820953, LOC104820980, LOC104821008, LOC104821028, LOC104821035, LOC104821041, LOC104821051, LOC104821074,
LOC104821113, LOC104821119, LOC104821142, LOC104821150, LOC104821159, LOC104821162, LOC104821163, LOC104821170, LOC104821174, LOC104821188, LOC104821190, LOC104821198, LOC104821206, LOC104821218, LOC104821232, LOC104821238, LOC104821244, LOC104821246, LOC104821261, LOC104821275, LOC104821299, LOC104821301, LOC104821310, LOC104821315, LOC104821322,
LOC104821330, LOC104821332, LOC104821336, LOC104821339, LOC104821341, LOC104821344, LOC104821346, LOC104821378, LOC104821381, LOC104821383, LOC104821388, LOC104821397, LOC104821427, LOC104821432, LOC104821438, LOC104821469, LOC104821506, LOC104821520, LOC104821536, LOC104821545, LOC104821557, LOC104821567, LOC104821570, LOC104821572, LOC104821578,
LOC104821581, LOC104821585, LOC104821586, LOC104821590, LOC104821596, LOC104821602, LOC104821611, LOC104821625, LOC104821635, LOC104821641, LOC104821642, LOC104821647, LOC104821662, LOC104821682, LOC104821689, LOC104821701, LOC104821704, LOC104821710, LOC104821711, LOC104821721, LOC104821722, LOC104821723, LOC104821729, LOC104821732, LOC104821746,
LOC104821752, LOC104821758, LOC104821792, LOC104821803, LOC104821810, LOC104821822, LOC104821824, LOC104821825, LOC104821832, LOC104821837, LOC104821850, LOC104821863, LOC104821870, LOC104821875, LOC104821913, LOC104821917, LOC104821931, LOC104821950, LOC104821953, LOC104821954, LOC104821955, LOC104822015, LOC104822016, LOC104822019, LOC104822023,
LOC104822033, LOC104822067, LOC104822072, LOC104822096, LOC104822141, LOC104822152, LOC104822163, LOC104822164, LOC104822184, LOC104822186, LOC104822189, LOC104822208, LOC104822213, LOC104822219, LOC104822237, LOC104822240, LOC104822243, LOC104822247, LOC104822255, LOC104822262, LOC104822269, LOC104822291, LOC104822292, LOC104822304, LOC104822314,
LOC104822362, LOC104822380, LOC104822401, LOC104822419, LOC104822423, LOC104822425, LOC104822433, LOC104822438, LOC104822448, LOC104822462, LOC104822466, LOC104822494, LOC104822497, LOC104822501, LOC104822515, LOC104822519, LOC104822536, LOC104822539, LOC104822555, LOC104822562, LOC104822588, LOC104822616, LOC104822652, LOC104822674, LOC104822680,
LOC104822700, LOC104822735, LOC104822747, LOC104822756, LOC104822757, LOC104822760, LOC104822762, LOC104822764, LOC104822770, LOC104822776, LOC104822805, LOC104822807, LOC104822821, LOC104822826, LOC104822850, LOC104822858, LOC104822873, LOC104822884, LOC104822906, LOC104822928, LOC104822929, LOC104822937, LOC104822944, LOC104822953, LOC104822974,
LOC104822983, LOC104822984, LOC104822986, LOC104822989, LOC104823005, LOC104823022, LOC104823024, LOC104823025, LOC104823056, LOC104823069, LOC104823076, LOC104823081, LOC104823088, LOC104823102, LOC104823107, LOC104823110, LOC104823111, LOC104823112, LOC104823118, LOC104823119, LOC104823157, LOC104823183, LOC104823204, LOC104823221, LOC104823226,
LOC104823229, LOC104823252, LOC104823262, LOC104823268, LOC104823276, LOC104823283, LOC104823302, LOC104823304, LOC104823306, LOC104823307, LOC104823308, LOC104823309, LOC104823315, LOC104823320, LOC104823333, LOC104823336, LOC104823340, LOC104823343, LOC104823349, LOC104823350, LOC104823354, LOC104823366, LOC104823389, LOC104823415, LOC104823424,
LOC104823425, LOC104823432, LOC104823436, LOC104823438, LOC104823443, LOC104823448, LOC104823458, LOC104823473, LOC104823495, LOC104823498, LOC104823508, LOC104823512, LOC104823519, LOC104823526, LOC104823539, LOC104823542, LOC104823572, LOC104823578, LOC104823582, LOC104823590, LOC104823610, LOC104823611, LOC104823613, LOC104823622, LOC104823654,
LOC104823663, LOC104823676, LOC104823687, LOC104823696, LOC104823698, LOC104823703, LOC104823736, LOC104823737, LOC104823741, LOC104823755, LOC104823764, LOC104823772, LOC104823799, LOC104823801, LOC104823809, LOC104823824, LOC104823827, LOC104823863, LOC104823872, LOC104823895, LOC104823908, LOC104823926, LOC104823941, LOC104823952, LOC104823953,
LOC104823986, LOC104823997, LOC104823998, LOC104824058, LOC104824060, LOC104824070, LOC104824079, LOC104824081, LOC104824100, LOC104824106, LOC104824122, LOC104824127, LOC104824134, LOC104824146, LOC104824163, LOC104824164, LOC104824174, LOC104824180, LOC104824188, LOC104824190, LOC104824191, LOC104824199, LOC104824200, LOC104824222, LOC104824227,
LOC104824266, LOC104824267, LOC104824285, LOC104824299, LOC104824314, LOC104824365, LOC104824377, LOC104824385, LOC104824403, LOC104824410, LOC104824411, LOC104824421, LOC104824426, LOC104824428, LOC104824456, LOC104824464, LOC104824466, LOC104824478, LOC104824485, LOC104824487, LOC104824498, LOC104824502, LOC104824520, LOC104824526, LOC104824532,
LOC104824539, LOC104824554, LOC104824560, LOC104824571, LOC104824574, LOC104824575, LOC104824580, LOC104824586, LOC104824587, LOC104824602, LOC104824612, LOC104824633, LOC104824638, LOC104824641, LOC104824651, LOC104824655, LOC104824662, LOC104824663, LOC104824665, LOC104824671, LOC104824672, LOC104824689, LOC104824695, LOC104824744, LOC104824761,
LOC104824777, LOC104824779, LOC104824784, LOC104824807, LOC104824808, LOC104824813, LOC104824822, LOC104824838, LOC104824840, LOC104824843, LOC104824848, LOC104824854, LOC104824858, LOC104824877, LOC104824882, LOC104824893, LOC104824909, LOC104824968, LOC104824971, LOC104824989, LOC104825003, LOC104825006, LOC104825010, LOC104825011, LOC104825012,
LOC104825017, LOC104825027, LOC104825030, LOC104825096, LOC104825098, LOC104825112, LOC104825144, LOC104825145, LOC104825175, LOC104825186, LOC104825194, LOC104825200, LOC104825212, LOC104825223, LOC104825236, LOC104825241, LOC104825265, LOC104825275, LOC104825307, LOC104825308, LOC104825321, LOC104825333, LOC104825338, LOC104825345, LOC104825350,
LOC104825377, LOC104825380, LOC104825419, LOC104825427, LOC104825460, LOC104825463, LOC104825500, LOC104825508, LOC104825538, LOC104825567, LOC104825569, LOC104825580, LOC104825622, LOC104825640, LOC104825642, LOC104825656, LOC104825666, LOC104825686, LOC104825689, LOC104825709, LOC104825714, LOC104825727, LOC104825733, LOC104825734, LOC104825745,
LOC104825759, LOC104825785, LOC104825820, LOC104825844, LOC104825847, LOC104825855, LOC104825865, LOC104825868, LOC104825873, LOC104825876, LOC104825877, LOC104825883, LOC104825900, LOC104825902, LOC104825909, LOC104825952, LOC104825953, LOC104825965, LOC104825971, LOC104825977, LOC104825978, LOC104825984, LOC104825988, LOC104826035, LOC104826036,
LOC104826069, LOC104826093, LOC104826132, LOC104826138, LOC104826155, LOC104826162, LOC104826164, LOC104826197, LOC104826207, LOC104826227, LOC104826253, LOC104826282, LOC104826284, LOC104826304, LOC104826313, LOC104826328, LOC104826342, LOC104826343, LOC104826351, LOC104826359, LOC104826365, LOC104826378, LOC104826388, LOC104826450, LOC104826454,
LOC104826457, LOC104826470, LOC104826486, LOC104826490, LOC104826509, LOC104826542, LOC104826552, LOC104826560, LOC104826568, LOC104826570, LOC104826574, LOC104826599, LOC104826621, LOC104826630, LOC104826646, LOC104826648, LOC104826660, LOC104826671, LOC104826697, LOC104826718, LOC104826725, LOC104826726, LOC104826735, LOC104826748, LOC104826753,
LOC104826774, LOC104826779, LOC104826794, LOC104826837, LOC104826841, LOC104826842, LOC104826852, LOC104826865, LOC104826871, LOC104826889, LOC104826951, LOC104826956, LOC104826959, LOC104826961, LOC104826997, LOC104826998, LOC104827002, LOC104827003, LOC104827007, LOC104827012, LOC104827015, LOC104827037, LOC104827041, LOC104827060, LOC104827073,
LOC104827083, LOC104827094, LOC104827106, LOC104827108, LOC104827136, LOC104827142, LOC104827150, LOC104827165, LOC104827174, LOC104827177, LOC104827178, LOC104827189, LOC104827193, LOC104827194, LOC104827203, LOC104827204, LOC104827207, LOC104827226, LOC104827234, LOC104827242, LOC104827243, LOC104827244, LOC104827256, LOC104827258, LOC104827262,
LOC104827264, LOC104827273, LOC104827279, LOC104827286, LOC104827295, LOC104827299, LOC104827310, LOC104827311, LOC104827314, LOC104827339, LOC104827342, LOC104827356, LOC104827394, LOC104827402, LOC104827407, LOC104827442, LOC104827444, LOC104827453, LOC104827467, LOC104827474, LOC104827477, LOC104827491, LOC104827525, LOC104827559, LOC104827573,
LOC104827590, LOC104827599, LOC104827604, LOC104827618, LOC104827625, LOC104827627, LOC104827629, LOC104827673, LOC104827676, LOC104827680, LOC104827689, LOC104827705, LOC104827710, LOC104827749, LOC104827750, LOC104827762, TRNAA-AGC, TRNAA-UGC, TRNAE-UUC, TRNAH-GUG, TRNAK-UUU, TRNAL-AAG, TRNAL-CAG, TRNAP-CGG, TRNAP-UGG,
TRNAQ-CUG, TRNAR-UCG, TRNAR-UCU, TRNAV-CAC, TRNAV-UAC
